Pantothenate and CoA biosynthesis - Dichomitus squalens
KEGG pathway dsq00770
Organism: Dichomitus squalens (Eukaryotes > Fungi > Basidiomycetes > Agaricomycetes)
The steps and any description are KEGG's general ones. This genome's genes are matched to them by orthology.
Class: Metabolism > Metabolism of cofactors and vitamins

[Coenzyme A biosynthesis, pantothenate => CoA (module M00120, partly present)]
Step 1: Pantothenate => D-4'-Phosphopantothenate. ATP + Pantothenate <=> ADP + D-4'-Phosphopantothenate (R03018, EC 2.7.1.33). Catalysed by type II pantothenate kinase: DICSQDRAFT_131502.
Step 2: D-4'-Phosphopantothenate => (R)-4'-Phosphopantothenoyl-L-cysteine. ATP + D-4'-Phosphopantothenate + L-Cysteine <=> AMP + Diphosphate + (R)-4'-Phosphopantothenoyl-L-cysteine (R04230, EC 6.3.2.51). Catalysed by phosphopantothenate---cysteine ligase (ATP): DICSQDRAFT_88872.
Step 3: (R)-4'-Phosphopantothenoyl-L-cysteine => Pantetheine 4'-phosphate. (R)-4'-Phosphopantothenoyl-L-cysteine <=> Pantetheine 4'-phosphate + CO2 (R03269, EC 4.1.1.36). Catalysed by phosphopantothenoylcysteine decarboxylase: DICSQDRAFT_55641.
Step 4: Pantetheine 4'-phosphate <=> Dephospho-CoA. Reaction R03035. No gene is listed for this step.
Step 5: Dephospho-CoA => CoA. ATP + Dephospho-CoA <=> ADP + CoA (R00130, EC 2.7.1.24). Catalysed by dephospho-CoA kinase: DICSQDRAFT_159200.

[Pantothenate biosynthesis, valine/L-aspartate => pantothenate (module M00119, partly present)]
Step 1: L-Valine <=> 3-Methyl-2-oxobutanoic acid. L-Valine + 2-Oxoglutarate <=> 3-Methyl-2-oxobutanoic acid + L-Glutamate (R01214, EC 2.6.1.42). Catalysed by branched-chain amino acid aminotransferase: DICSQDRAFT_130786.
Step 2: 3-Methyl-2-oxobutanoic acid => 2-Dehydropantoate. 5,10-Methylenetetrahydrofolate + 3-Methyl-2-oxobutanoic acid + H2O <=> Tetrahydrofolate + 2-Dehydropantoate (R01226, EC 2.1.2.11). Catalysed by 3-methyl-2-oxobutanoate hydroxymethyltransferase: DICSQDRAFT_69829.
Step 3: 2-Dehydropantoate <=> (R)-Pantoate. (R)-Pantoate + NADP+ <=> 2-Dehydropantoate + NADPH + H+ (R02472, EC 1.1.1.169). Catalysed by 2-dehydropantoate 2-reductase: DICSQDRAFT_179253.
Step 4: New starting compound: L-Aspartate => beta-Alanine. Reaction R00489. No gene is listed for this step.
Step 5: (R)-Pantoate + beta-Alanine => Pantothenate. ATP + (R)-Pantoate + beta-Alanine <=> AMP + Diphosphate + Pantothenate (R02473, EC 6.3.2.1). Catalysed by pantoate--beta-alanine ligase: DICSQDRAFT_157481.

[Further reactions]
3-Aminopropanal => beta-Alanine. 3-Aminopropanal + NAD+ + H2O <=> beta-Alanine + NADH + H+ (R00904, EC 1.2.1.3). Catalysed by aldehyde dehydrogenase (NAD+): DICSQDRAFT_103505, DICSQDRAFT_138758, DICSQDRAFT_158024.
CoA + Apo-[acyl-carrier protein] => Acyl-carrier protein + Adenosine 3',5'-bisphosphate. CoA + Apo-[acyl-carrier protein] <=> Adenosine 3',5'-bisphosphate + Acyl-carrier protein (R01625, EC 2.7.8.7, 2.7.8.-). Catalysed by holo-[acyl-carrier protein] synthase: DICSQDRAFT_57108; 4'-phosphopantetheinyl transferase: DICSQDRAFT_145911.
Pyruvate => (S)-2-Acetolactate. (S)-2-Acetolactate + CO2 <=> 2 Pyruvate (R00226, EC 2.2.1.6). Catalysed by acetolactate synthase I/II/III large subunit: DICSQDRAFT_132353; acetolactate synthase I/III small subunit: DICSQDRAFT_91925.
(S)-2-Acetolactate => (R)-2,3-Dihydroxy-3-methylbutanoate. (R)-2,3-Dihydroxy-3-methylbutanoate + NADP+ <=> (S)-2-Acetolactate + NADPH + H+ (R04439, EC 1.1.1.86). Catalysed by ketol-acid reductoisomerase: DICSQDRAFT_133274.
(R)-2,3-Dihydroxy-3-methylbutanoate => 3-Methyl-2-oxobutanoic acid. (R)-2,3-Dihydroxy-3-methylbutanoate <=> 3-Methyl-2-oxobutanoic acid + H2O (R04441, EC 4.2.1.9). Catalysed by dihydroxy-acid dehydratase: DICSQDRAFT_133181, DICSQDRAFT_134898.
Pantetheine => Pantetheine 4'-phosphate. ATP + Pantetheine <=> ADP + Pantetheine 4'-phosphate (R02971, EC 2.7.1.33). Catalysed by type II pantothenate kinase: DICSQDRAFT_131502.
N-((R)-Pantothenoyl)-L-cysteine => (R)-4'-Phosphopantothenoyl-L-cysteine. ATP + N-((R)-Pantothenoyl)-L-cysteine <=> ADP + (R)-4'-Phosphopantothenoyl-L-cysteine (R04391, EC 2.7.1.33). Catalysed by type II pantothenate kinase: DICSQDRAFT_131502.

[Compounds on the reference map, across all species]
CoA; Pyruvate; L-Aspartate; Adenosine 3',5'-bisphosphate; L-Cysteine; beta-Alanine; Uracil; 3-Methyl-2-oxobutanoic acid; L-Valine; Acyl-carrier protein; 5,6-Dihydrouracil; (R)-Pantoate; Spermine; Pantetheine; Pantothenate; Dephospho-CoA; 2-Dehydropantoate; (R)-4-Dehydropantoate; (R)-3,3-Dimethylmalate; Pantetheine 4'-phosphate; 3-Ureidopropionate; D-4'-Phosphopantothenate; Apo-[acyl-carrier protein]; N-((R)-Pantothenoyl)-L-cysteine; (R)-2,3-Dihydroxy-3-methylbutanoate; (R)-4'-Phosphopantothenoyl-L-cysteine; 3-Aminopropanal; Pantothenol; (S)-2-Acetolactate; (R)-4-Phosphopantoate

[Modules complete in this genome]
Valine/isoleucine biosynthesis, pyruvate => valine / 2-oxobutanoate => isoleucine (M00019)

[Related pathways]
Glycolysis / Gluconeogenesis; Pyrimidine metabolism; Alanine, aspartate and glutamate metabolism; Cysteine and methionine metabolism; Arginine and proline metabolism; beta-Alanine metabolism; Propanoate metabolism
